Glycolysis in Thermosulfurimonas marina SU872

Genome GCF_012317585.1 (Thermodesulfobacteriota); 12 of 18 orthologous groups present.

- Glk, Glucokinase (COG0837; EC 2.7.1.2): FVE67_RS06460 (WP_168719811.1, 314 aa)
  D-glucose + ATP = D-glucose 6-phosphate + ADP + H(+)
- Pgi, Glucose-6-phosphate isomerase (COG0166; EC 5.3.1.9): FVE67_RS07185 (WP_168719935.1, 561 aa)
  alpha-D-glucose 6-phosphate = beta-D-fructose 6-phosphate
- PfkA, 6-phosphofructokinase, ATP- or PPi-dependent (COG0205; EC 2.7.1.11;EC 2.7.1.90): FVE67_RS06515 (WP_168719820.1, 448 aa)
  beta-D-fructose 6-phosphate + ATP = beta-D-fructose 1,6-bisphosphate + ADP + H(+); beta-D-fructose 6-phosphate + diphosphate = beta-D-fructose 1,6-bisphosphate + phosphate + H(+)
- RbsK, 6-phosphofructokinase, ribokinase family (COG0524; EC 2.7.1.11): FVE67_RS05260 (WP_168719592.1, 320 aa), FVE67_RS07570 (WP_168720004.1, 281 aa)
  beta-D-fructose 6-phosphate + ATP = beta-D-fructose 1,6-bisphosphate + ADP + H(+)
- Fba, Fructose bisphosphate aldolase, class II (COG0191; EC 4.1.2.13): FVE67_RS06520 (WP_246167858.1, 414 aa)
  beta-D-fructose 1,6-bisphosphate = D-glyceraldehyde 3-phosphate + dihydroxyacetone phosphate
- TpiA, Triosephosphate isomerase (COG0149; EC 5.3.1.1): FVE67_RS00115 (WP_168718652.1, 250 aa)
  D-glyceraldehyde 3-phosphate = dihydroxyacetone phosphate
- GapA, Glyceraldehyde-3-phosphate dehydrogenase (COG0057; EC 1.2.1.12): FVE67_RS00010 (WP_168718638.1, 412 aa), FVE67_RS09200 (WP_168720292.1, 334 aa)
  D-glyceraldehyde 3-phosphate + phosphate + NAD(+) = (2R)-3-phospho-glyceroyl phosphate + NADH + H(+)
- Pgk, 3-phosphoglycerate kinase (COG0126; EC 2.7.2.3): FVE67_RS00015 (WP_168718639.1, 389 aa)
  (2R)-3-phosphoglycerate + ATP = (2R)-3-phospho-glyceroyl phosphate + ADP
- GpmI, Phosphoglycerate mutase, BPG-independent (COG0696; EC 5.4.2.12): FVE67_RS05110 (WP_168719563.1, 515 aa)
  (2R)-2-phosphoglycerate = (2R)-3-phosphoglycerate
- ApgM, Phosphoglycerate mutase, BPG-independent, archaeal type (COG3635; EC 5.4.2.12): FVE67_RS08820 (WP_168720226.1, 408 aa)
  (2R)-2-phosphoglycerate = (2R)-3-phosphoglycerate
- Eno, Enolase (COG0148; EC 4.2.1.11): FVE67_RS07805 (WP_168720046.1, 422 aa)
  (2R)-2-phosphoglycerate = phosphoenolpyruvate + H2O
- PykF, Pyruvate kinase (COG0469; EC 2.7.1.40): FVE67_RS03810 (WP_168719327.1, 474 aa)
  pyruvate + ATP = phosphoenolpyruvate + ADP + H(+)
Not found in this genome: Hxk (COG5026), OxdD (COG2140), Pfk2 (COG4809), Fba1 (COG3588), FbaB (COG1830), GpmA (COG0588)
